Organism: Homo sapiens

Predicted complexes listed under this subunit:
- PUDP, [this subunit], NLRP7 [hu.MAP3]
- [this subunit], WDFY3, TRPM6 [hu.MAP2]

Subunit: DEF8